One subsystem of EMBL GEMs Nocardiopsis alba ATCC BAA 2165, a genome-scale metabolic model of Nocardiopsis alba ATCC BAA 2165: 119 reactions and 115 genes.
The model file names no subsystems; reactions are grouped by the subsystem or pathway that their identifiers have in BiGG, VMH, KEGG or MetaCyc, so a group may be only a fragment of its pathway.

reaction | equation | compartment | EC | gene rule | PMID
4-aminobenzoate synthase | 4-amino-4-deoxychorismate => 4-Aminobenzoate + H+ + Pyruvate | cytosol | 4.1.3.38 | WP_014908512.1 | -
Dihydropteroate synthase | 4-Aminobenzoate + 6-hydroxymethyl-dihydropterin pyrophosphate => Dihydropteroate + Diphosphate | cytosol | 2.5.1.15 | WP_014911185.1 or WP_014911890.1 | -
Dihydrofolate synthase | ATP + Dihydropteroate + L-Glutamate => ADP + 7,8-Dihydrofolate + H+ + Phosphate | cytosol | 6.3.2.17 | WP_014909774.1 or WP_041562088.1 | -
Dihydrofolate reductase | 7,8-Dihydrofolate + H+ + NADPH <=> NADP+ + 5,6,7,8-Tetrahydrofolate | cytosol | 1.5.1.3 | - | -
1-deoxy-D-xylulose 5-phosphate synthase | Glyceraldehyde 3-phosphate + H+ + Pyruvate => CO2 + 1-deoxy-D-xylulose 5-phosphate | cytosol | 2.2.1.7 | WP_014912524.1 or WP_026125198.1 | -
1-deoxy-D-xylulose reductoisomerase | 1-deoxy-D-xylulose 5-phosphate + H+ + NADPH => 2-C-methyl-D-erythritol 4-phosphate + NADP+ | cytosol | 1.1.1.267 | WP_081536462.1 | -
2-C-methyl-D-erythritol 4-phosphate cytidylyltransferase | 2-C-methyl-D-erythritol 4-phosphate + CTP + H+ => 4-(cytidine 5'-diphospho)-2-C-methyl-D-erythritol + Diphosphate | cytosol | 2.7.7.60 | WP_014913124.1 | -
4-(cytidine 5'-diphospho)-2-C-methyl-D-erythritol kinase | 4-(cytidine 5'-diphospho)-2-C-methyl-D-erythritol + ATP => 2-phospho-4-(cytidine 5'-diphospho)-2-C-methyl-D-erythritol + ADP + H+ | cytosol | 2.7.1.148 | WP_081536468.1 | -
2-C-methyl-D-erythritol 2,4-cyclodiphosphate synthase | 2-phospho-4-(cytidine 5'-diphospho)-2-C-methyl-D-erythritol => 2-C-methyl-D-erythritol 2,4-cyclodiphosphate + CMP | cytosol | 4.6.1.12 | WP_014912351.1 | -
2C-methyl-D-erythritol 2,4 cyclodiphosphate dehydratase | 2-C-methyl-D-erythritol 2,4-cyclodiphosphate + NADH => 1-hydroxy-2-methyl-2-(E)-butenyl 4-diphosphate + H2O + NAD+ | cytosol | - | ispG [WP_014910877_1] | -
1-hydroxy-2-methyl-2-(E)-butenyl 4-diphosphate reductase (dmpp) | H+ + 1-hydroxy-2-methyl-2-(E)-butenyl 4-diphosphate + NADH => Dimethylallyl diphosphate + H2O + NAD+ | cytosol | 1.17.1.2 | rpsA [WP_014912405_1] or WP_081536509.1 | -
Dimethylallyltranstransferase | Dimethylallyl diphosphate + Isopentenyl diphosphate => Geranyl diphosphate + Diphosphate | cytosol | 2.5.1.1 | AC3XPO_RS23340 [WP_014908875_1] or WP_014913059.1 or WP_041561628.1 | -
Geranyltranstransferase | Geranyl diphosphate + Isopentenyl diphosphate => Farnesyl diphosphate + Diphosphate | cytosol | 2.5.1.10 | AC3XPO_RS23340 [WP_014908875_1] or AC3XPO_RS22100 [WP_014910910_1] or WP_041561628.1 | -
Heme O synthase | Farnesyl diphosphate + H2O + Protoheme => Heme O + Diphosphate | cytosol | 2.5.1.- | - | -
Octaprenyl pyrophosphate synthase | Farnesyl diphosphate + 5 Isopentenyl diphosphate => All-trans-Octaprenyl diphosphate + 5 Diphosphate | cytosol | 2.5.1.90 | AC3XPO_RS23340 [WP_014908875_1] or WP_041561628.1 | -
1,4-dihydroxy-2-naphthoate octaprenyltransferase | 1,4-Dihydroxy-2-naphthoate + All-trans-Octaprenyl diphosphate => 2-Demethylmenaquinone 8 + CO2 + H+ + Diphosphate | cytosol | - | AC3XPO_RS19170 [WP_014909573_1] | -
S-adenosylmethione:2-demethylmenaquinone methyltransferase | 2-Demethylmenaquinone 8 + S-Adenosyl-L-methionine => S-Adenosyl-L-homocysteine + H+ + Menaquinone 8 | cytosol | - | WP_014908296.1 or WP_014909261.1 | -
Isopentenyl-diphosphate D-isomerase | Isopentenyl diphosphate <=> Dimethylallyl diphosphate | cytosol | 5.3.3.2 | WP_014911698.1 or WP_014912235.1 | -
1-hydroxy-2-methyl-2-(E)-butenyl 4-diphosphate reductase (ipdp) | H+ + 1-hydroxy-2-methyl-2-(E)-butenyl 4-diphosphate + NADH => H2O + Isopentenyl diphosphate + NAD+ | cytosol | 1.17.1.2 | rpsA [WP_014912405_1] or WP_081536509.1 | -
Pyridoxine 5'-phosphate synthase | 1-deoxy-D-xylulose 5-phosphate + NAD+ + O-Phospho-4-hydroxy-L-threonine => CO2 + H+ + 2 H2O + NADH + Pyridoxine 5'-phosphate + Phosphate | cytosol | - | WP_014908492.1 | -
Pyridoxine 5'-phosphate oxidase | O2 + Pyridoxine 5'-phosphate => Hydrogen peroxide + Pyridoxal 5'-phosphate | cytosol | 1.4.3.5 | pdxH [WP_014908713_1] or WP_014913411.1 | -
D-alanine transaminase | D-Alanine + Pyridoxal 5'-phosphate => Pyridoxamine 5'-phosphate + Pyruvate | cytosol | - | WP_014909746.1 | -
Hypothetical enyme | H2O + Pyridoxamine 5'-phosphate => Phosphate + Pyridoxamine | cytosol | 3.1.3.74 | - | -
Pyridoxamine 5'-phosphate oxidase | H2O + O2 + Pyridoxamine 5'-phosphate => Hydrogen peroxide + Ammonium + Pyridoxal 5'-phosphate | cytosol | 1.4.3.5 | pdxH [WP_014908713_1] | -
Alanine transaminase | L-Alanine + Pyridoxal 5'-phosphate => Pyridoxamine 5'-phosphate + Pyruvate | cytosol | - | WP_014909746.1 | -
Pyridoxal 5-phosphate phosphatase | H2O + Pyridoxal 5'-phosphate => Phosphate + Pyridoxal | cytosol | 3.1.3.74 | WP_014909661.1 | -
Pyridoxal kinase | ATP + Pyridoxal => ADP + H+ + Pyridoxal 5'-phosphate | cytosol | 2.7.1.35 | - | -
Thiazole phosphate synthesis | ATP + L-Cysteine + 1-deoxy-D-xylulose 5-phosphate + L-Tyrosine => 4-Methyl-5-(2-phosphoethyl)-thiazole + L-Alanine + AMP + CO2 + H+ + H2O + Diphosphate + 4-Hydroxy-benzyl alcohol | cytosol | - | AC3XPO_RS08945 [WP_014912804_1] or WP_081536554.1 | -
Thiamine-phosphate diphosphorylase | 2-Methyl-4-amino-5-hydroxymethylpyrimidine diphosphate + 4-Methyl-5-(2-phosphoethyl)-thiazole + H+ => Diphosphate + Thiamin monophosphate | cytosol | 2.5.1.3 | WP_014909467.1 | -
Thiamine-phosphate kinase | ATP + Thiamin monophosphate => ADP + Thiamine diphosphate | cytosol | 2.7.4.16 | AC3XPO_RS21485 [WP_085994778_1] | -
2-oxoglutarate decarboxylase | 2-Oxoglutarate + H+ + Thiamine diphosphate => CO2 + Succinate semialdehyde-thiamin diphosphate anion | cytosol | 4.1.1.71 | menD [WP_014909210_1] | -
2-succinyl-6-hydroxy-2,4-cyclohexadiene 1-carboxylate synthase | Isochorismate + Succinate semialdehyde-thiamin diphosphate anion => 2-Succinyl-6-hydroxy-2,4-cyclohexadiene-1-carboxylate + Pyruvate + Thiamine diphosphate | cytosol | - | menD [WP_014909210_1] | -
O-succinylbenzoate-CoA synthase | 2-Succinyl-6-hydroxy-2,4-cyclohexadiene-1-carboxylate => H2O + O-Succinylbenzoate | cytosol | 4.2.1.113 | WP_014908455.1 or WP_014912475.1 | -
O-succinylbenzoate-CoA ligase | ATP + CoA + O-Succinylbenzoate => AMP + Diphosphate + O-Succinylbenzoyl-CoA | cytosol | 6.2.1.26 | WP_014910358.1 or WP_014911219.1 | -
1,4-dihydroxy-2-napthoyl-CoA synthase | H+ + O-Succinylbenzoyl-CoA => 1,4-dihydroxy-2-napthoyl-CoA + H2O | cytosol | - | menB [WP_017535168_1] | -
1,4-dihydroxy-2-napthoyl-CoA thioesterase | 1,4-dihydroxy-2-napthoyl-CoA + H2O => CoA + 1,4-Dihydroxy-2-naphthoate + H+ | cytosol | - | - | -
Naphthoate synthase | O-Succinylbenzoyl-CoA => CoA + 1,4-Dihydroxy-2-naphthoate | cytosol | 4.1.3.36 | menB [WP_017535168_1] | -
Thiamin pyrophosphatase | H2O + Thiamine diphosphate => H+ + Phosphate + Thiamin monophosphate | cytosol | 3.6.1.15 | WP_041561891.1 | -
Acidphosphatase | 2 H2O + Thiamine diphosphate => H+ + 2 Phosphate + Thiamin | cytosol | 3.1.3.2 | WP_014908685.1 | -
S-adenosylmethione:2-demthylmenaquinole methyltransferase (menaquinone 8) | 2-Demethylmenaquinol 8 + S-Adenosyl-L-methionine => S-Adenosyl-L-homocysteine + H+ + Menaquinol 8 | cytosol | 2.1.1.163 | WP_014909261.1 | -
5-amino-6-(5-phosphoribosylamino)uracil reductase | 5-Amino-6-(5'-phosphoribosylamino)uracil + H+ + NADPH => 5-Amino-6-(5'-phosphoribitylamino)uracil + NADP+ | cytosol | 1.1.1.193 | WP_014909690.1 or WP_041562053.1 | -
Pyrimidine phosphatase | 5-Amino-6-(5'-phosphoribitylamino)uracil + H2O => 4-(1-D-Ribitylamino)-5-aminouracil + Phosphate | cytosol | 3.1.3.- | - | -
Riboflavin synthase | 4-(1-D-Ribitylamino)-5-aminouracil + 3,4-dihydroxy-2-butanone 4-phosphate => 6,7-Dimethyl-8-(1-D-ribityl)lumazine + 2 H2O + Phosphate | cytosol | 2.5.1.78 | WP_014909509.1 and WP_014910686.1 | -
Riboflavin synthase | 2 6,7-Dimethyl-8-(1-D-ribityl)lumazine => 4-(1-D-Ribitylamino)-5-aminouracil + Riboflavin | cytosol | 2.5.1.9 | WP_014909509.1 and WP_014910686.1 | -
Riboflavin kinase | ATP + Riboflavin => ADP + FMN + H+ | cytosol | 2.7.1.26 | AC3XPO_RS16420 [WP_014908352_1] or WP_014911912.1 | -
FMN adenylyltransferase | ATP + FMN + H+ => FAD + Diphosphate | cytosol | 2.7.7.2 | WP_014911912.1 | -
FMN reductase | FMN + H+ + NADH => Reduced FMN + NAD+ | cytosol | 1.5.1.42 | WP_014911369.1 or AC3XPO_RS11330 [WP_014911478_1] or WP_014912103.1 | -
FMN reductase | FMN + H+ + NADPH => Reduced FMN + NADP+ | cytosol | 1.5.1.39 | WP_014909660.1 or AC3XPO_RS11330 [WP_014911478_1] or WP_014912103.1 | -
Aspartate 1-decarboxylase | L-Aspartate + H+ => Beta-Alanine + CO2 | cytosol | 4.1.1.15 | panD [WP_014912032_1] | -
Pantothenate synthase | Beta-Alanine + ATP + (R)-Pantoate => AMP + H+ + (R)-Pantothenate + Diphosphate | cytosol | 6.3.2.1 | panC [WP_014912489_1] | -
Pantothenate kinase | ATP + (R)-Pantothenate => D-4'-Phosphopantothenate + ADP + H+ | cytosol | 2.7.1.33 | WP_014908996.1 or AC3XPO_RS23585 [WP_014912894_1] | -
Phosphopantothenate-cysteine ligase | D-4'-Phosphopantothenate + CTP + L-Cysteine => N-((R)-4-Phosphopantothenoyl)-L-cysteine + CMP + H+ + Diphosphate | cytosol | 6.3.2.5 | coaBC [WP_014909775_1] | -
Phosphopantothenoylcysteine decarboxylase | N-((R)-4-Phosphopantothenoyl)-L-cysteine + H+ => CO2 + Pantetheine 4'-phosphate | cytosol | 4.1.1.36 | coaBC [WP_014909775_1] | -
Pantetheine-phosphate adenylyltransferase | ATP + H+ + Pantetheine 4'-phosphate => Dephospho-CoA + Diphosphate | cytosol | 2.7.7.3 | coaD [WP_014911546_1] | -
Dephospho-CoA kinase | ATP + Dephospho-CoA => ADP + CoA + H+ | cytosol | 2.7.1.24 | WP_041561920.1 | -
L-aspartate oxidase | L-Aspartate + Fumarate => H+ + Iminoaspartate + Succinate | cytosol | 1.5.99 | WP_041561835.1 | -
Quinolinate synthase | Dihydroxyacetone phosphate + Iminoaspartate => 2 H2O + Phosphate + Quinolinate | cytosol | 2.5.1.72 | nadA [WP_014912387_1] | -
Nicotinate-nucleotide diphosphorylase (carboxylating) | 2 H+ + 5-Phospho-alpha-D-ribose 1-diphosphate + Quinolinate => CO2 + Nicotinate D-ribonucleotide + Diphosphate | cytosol | 2.4.2.19 | - | -
Biotin synthase | Dethiobiotin + 2 Sulfur <=> Biotin + Hydrogen sulfide | cytosol | 2.8.1.6 | WP_014910239.1 | -
Cobinamide adenyltransferase | ATP + Cobinamide + H+ <=> Adenosyl cobinamide + Inorganic triphosphate | cytosol | 2.5.1.17 | cobO [WP_014910662_1] | -
Cob(I)alamin adenosyltransferase | ATP + Cob(I)alamin + H+ <=> Adenosylcobalamin + Inorganic triphosphate | cytosol | 2.5.1.17 | cobO [WP_014910662_1] | -
Cobinamide adenyltransferase | ATP + Cobinamide + H2O => Adenosyl cobinamide + Phosphate + Diphosphate | cytosol | - | - | -
Cob(I)alamin adenosyltransferase | ATP + Cob(I)alamin + H2O => Adenosylcobalamin + Phosphate + Diphosphate | cytosol | 2.5.1.17 | - | -
3,4-Dihydroxy-2-butanone-4-phosphate synthase | D-Ribulose 5-phosphate => 3,4-dihydroxy-2-butanone 4-phosphate + Formate + H+ | cytosol | 4.1.99.12 | AC3XPO_RS14425 [WP_014911020_1] | -
Erythrose 4-phosphate dehydrogenase | D-Erythrose 4-phosphate + H2O + NAD+ <=> 4-Phospho-D-erythronate + 2 H+ + NADH | cytosol | 1.2.1.72 | WP_014911115.1 | -
Erythronate 4-phosphate (4per) dehydrogenase | 4-Phospho-D-erythronate + NAD+ <=> H+ + NADH + 2-Oxo-3-hydroxy-4-phosphobutanoate | cytosol | 1.1.1.290 | - | -
O-Phospho-4-hydroxy-L-threonine:2-oxoglutarate aminotransferase | L-Glutamate + 2-Oxo-3-hydroxy-4-phosphobutanoate <=> 2-Oxoglutarate + O-Phospho-4-hydroxy-L-threonine | cytosol | 2.6.1.52 | WP_036567674.1 | -
4-Hydroxy-L-threonine synthase | H2O + O-Phospho-4-hydroxy-L-threonine => 4-Hydroxy-L-threonine + Phosphate | cytosol | 4.2.3.1 | WP_026125347.1 | -
4-Hydroxy-L-threonine kinase | 4-Hydroxy-L-threonine + ATP => ADP + H+ + O-Phospho-4-hydroxy-L-threonine | cytosol | 2.7.1 | - | -
FAD reductase | FAD + H+ + NADH => FADH2 + NAD+ | cytosol | 1.5.1.45 | WP_014913607.1 | -
Gamma-glutamylcysteine synthetase | ATP + L-Cysteine + L-Glutamate => ADP + Gamma-L-Glutamyl-L-cysteine + H+ + Phosphate | cytosol | 6.3.2.2 | WP_014911505.1 | -
Glutathione synthetase | ATP + Gamma-L-Glutamyl-L-cysteine + Glycine => ADP + Reduced glutathione + H+ + Phosphate | cytosol | 6.3.2.3 | - | -
Glutathione oxidoreductase | Oxidized glutathione + H+ + NADPH <=> 2 Reduced glutathione + NADP+ | cytosol | 1.8.1.7 | - | -
Glutathione hydralase (periplasmic) | Reduced glutathione + H2O => Cys-Gly + L-Glutamate | periplasm | 3.4.19, 3.4.19.13 | - | -
GTP cyclohydrolase I | GTP + H2O => 2-Amino-4-hydroxy-6-(erythro-1,2,3-trihydroxypropyl)dihydropteridine triphosphate + Formate + H+ | cytosol | 3.5.4.16 | WP_014910006.1 | -
Dihydroneopterin triphosphate pyrophosphatase | 2-Amino-4-hydroxy-6-(erythro-1,2,3-trihydroxypropyl)dihydropteridine triphosphate + H2O => Dihydroneopterin monophosphate + H+ + Diphosphate | cytosol | 3.6.1.67 | WP_014909417.1 or WP_014912231.1 or WP_014912528.1 or WP_014912719.1 or WP_041561734.1 or WP_041561891.1 or WP_041562277.1 | -
Dihydroneopterin monophosphate dephosphorylase | Dihydroneopterin monophosphate + H2O => Dihydroneopterin + Phosphate | cytosol | 3.6.1.- | WP_014908199.1 or WP_014909852.1 or WP_014912528.1 or WP_014912719.1 | -
Dihydroneopterin aldolase reversible | Dihydroneopterin <=> 6-hydroxymethyl dihydropterin + Glycolaldehyde | cytosol | 4.1.2.25 | WP_014908365.1 | -
6-hydroxymethyl-dihydropterin pyrophosphokinase | 6-hydroxymethyl dihydropterin + ATP => 6-hydroxymethyl-dihydropterin pyrophosphate + AMP + H+ | cytosol | 2.7.6.3 | - | -
GTP diphosphokinase | ATP + GTP => AMP + Guanosine 3'-diphosphate 5'-triphosphate + H+ | cytosol | 2.7.6.5 | WP_014910112.1 or AC3XPO_RS10010 [WP_081536586_1] | -
Guanosine 3'-diphosphate 5'-triphosphate 3'-diphosphatase | Guanosine 3'-diphosphate 5'-triphosphate + H2O => GTP + Diphosphate | cytosol | 3.1.7.2 | AC3XPO_RS22315 [WP_014910474_1] | -
Guanosine-5'-triphosphate,3'-diphosphate diphosphatase | Guanosine 3'-diphosphate 5'-triphosphate + H2O => H+ + Phosphate + Guanosine 3',5'-bis(diphosphate) | cytosol | 3.6.1.40 | AC3XPO_RS22275 [WP_014911637_1] | -
Guanosine-3',5'-bis(diphosphate) 3'-diphosphatase | H2O + Guanosine 3',5'-bis(diphosphate) => GDP + Diphosphate | cytosol | 3.1.7.2 | AC3XPO_RS22315 [WP_014910474_1] | -
Hydroxyethylthiazole kinase | 4-Methyl-5-(2-hydroxyethyl)-thiazole + ATP => 4-Methyl-5-(2-phosphoethyl)-thiazole + ADP + H+ | cytosol | 2.7.1.50 | - | -
Hydroxymethylpyrimidine kinase (ATP) | 4-Amino-5-hydroxymethyl-2-methylpyrimidine + ATP => 4-Amino-2-methyl-5-phosphomethylpyrimidine + ADP + H+ | cytosol | 2.7.1.49 | WP_014910711.1 | -
Phosphomethylpyrimidine kinase | 4-Amino-2-methyl-5-phosphomethylpyrimidine + ATP => 2-Methyl-4-amino-5-hydroxymethylpyrimidine diphosphate + ADP | cytosol | 2.7.4.7 | WP_014910711.1 | -
2-Methyl-4-amino-5-hydroxymethylpyrimidine diphosphatase | 2-Methyl-4-amino-5-hydroxymethylpyrimidine diphosphate + H2O => 4-Amino-2-methyl-5-phosphomethylpyrimidine + H+ + Phosphate | cytosol | - | WP_041561891.1 | -
Isochorismate synthase | Chorismate <=> Isochorismate | cytosol | 5.4.4.2 | WP_014908325.1 or WP_014908730.1 | -
Isochorismatase | H2O + Isochorismate => 2,3-Dihydro-2,3-dihydroxybenzoate + Pyruvate | cytosol | 3.3.2.1 | WP_014912861.1 | -
2,3-dihydro-2,3-dihydroxybenzoate dehydrogenase | 2,3-Dihydro-2,3-dihydroxybenzoate + NAD+ <=> 2,3-Dihydroxybenzoate + H+ + NADH | cytosol | 1.3.1.28 | WP_014908237.1 | -
2,3-dihydroxybenzoate adenylate synthase | 2,3-Dihydroxybenzoate + ATP + H+ => (2,3-Dihydroxybenzoyl)adenylate + Diphosphate | cytosol | 2.7.7.58 | WP_014912739.1 | -
Enterochelin synthase | 3 (2,3-Dihydroxybenzoyl)adenylate + 3 L-seryl-AMP => 6 AMP + Enterochelin + 9 H+ | cytosol | - | WP_014909636.1 | -
3-methyl-2-oxobutanoate hydroxymethyltransferase | 3-Methyl-2-oxobutanoate + H2O + 5,10-Methylenetetrahydrofolate => 2-Dehydropantoate + 5,6,7,8-Tetrahydrofolate | cytosol | 2.1.2.11 | WP_014909621.1 | -
2-dehydropantoate 2-reductase | 2-Dehydropantoate + H+ + NADPH => NADP+ + (R)-Pantoate | cytosol | 1.1.1.169 | AC3XPO_RS16075 [WP_014908168_1] or WP_026125162.1 | -
NAD kinase | ATP + NAD+ => ADP + H+ + NADP+ | cytosol | 2.7.1.23 | AC3XPO_RS09365 [WP_017535446_1] | -
NAD nucleosidase | H2O + NAD+ => ADPribose + H+ + Nicotinamide | cytosol | 3.5.1.- | - | -
Nicotinamidase | H2O + Nicotinamide => Nicotinate + Ammonium | cytosol | 3.5.1.19 | AC3XPO_RS20565 [WP_014913165_1] | -
NAD synthase (nh3) | ATP + Deamino-NAD+ + Ammonium => AMP + H+ + NAD+ + Diphosphate | cytosol | 6.3.1.5 | WP_014909786.1 | -
Ribosylnicotinamide kinase | ATP + N Ribosylnicotinamide C11H15N2O5 => ADP + H+ + NMN | cytosol | 2.7.1.22 | WP_014909718.1 | -
(L-seryl)adenylate synthase | ATP + H+ + L-Serine <=> Diphosphate + L-seryl-AMP | cytosol | - | WP_014908328.1 or WP_014908651.1 or WP_014910421.1 | -
5'-deoxyadenosine nuclosidase | 5'-Deoxyadenosine + H2O => 5'-deoxyribose + Adenine | cytosol | - | - | -
Biotin synthase | [2Fe-2S] iron-sulfur cluster + S-Adenosyl-L-methionine + Dethiobiotin => [2Fe-1S] desulfurated iron-sulfur cluster + Biotin + 5'-Deoxyadenosine + H+ + L-Methionine | cytosol | - | - | -
ISC [2Fe-2S] regeneration | [2Fe-1S] desulfurated iron-sulfur cluster + IscS with bound sulfur + IscU scaffold protein => 4 H+ + IscS sulfur acceptor protein + IscU with bound [2Fe-2S] cluster | cytosol | - | sufU [WP_014910223_1] and WP_014911043.1 | -
ISC Cysteine desulfuration | L-Cysteine + IscS sulfur acceptor protein => L-Alanine + IscS with bound sulfur | cytosol | - | WP_014911043.1 | -
ISC [2Fe-2S] Transfer | 4 H+ + IscU with bound [2Fe-2S] cluster => [2Fe-2S] iron-sulfur cluster + IscU scaffold protein | cytosol | - | (sufU [WP_014910223_1] and WP_014911043.1) or (sufU [WP_014910223_1] and AC3XPO_RS08760 [WP_014911982_1]) | -
Coproporphyrinogen oxidase (O2 required) | Coproporphyrinogen III + 2 H+ + O2 => 2 CO2 + 2 H2O + Protoporphyrinogen IX | cytosol | 1.3.3.3 | WP_014909662.1 or WP_014911170.1 | -
Protoporphyrinogen oxidase (aerobic) | 1.5 O2 + Protoporphyrinogen IX => 3 H2O + Protoporphyrin | cytosol | 1.3.3.4 | WP_014909922.1 or WP_014912111.1 or prmC [WP_014912582_1] | -
Ferrochelatase | Fe2+ + Protoporphyrin => 2 H+ + Protoheme | cytosol | 4.99.1.1 | WP_041562059.1 | -
Glutamate-1-semialdehyde aminotransferase | L-Glutamate 1-semialdehyde <=> 5-Amino-4-oxopentanoate | cytosol | 5.4.3.8 | hemL [WP_017533124_1] | -
Porphobilinogen synthase | 2 5-Amino-4-oxopentanoate => H+ + 2 H2O + Porphobilinogen | cytosol | 4.2.1.24 | WP_014913224.1 | -
Hydroxymethylbilane synthase | H2O + 4 Porphobilinogen => Hydroxymethylbilane + 4 Ammonium | cytosol | 4.3.1.8 | hemC [WP_014911621_1] | -
Uroporphyrinogen-III synthase | Hydroxymethylbilane => H2O + Uroporphyrinogen III | cytosol | 4.2.1.75 | WP_014909229.1 | -
Uroporphyrinogen methyltransferase | 2 S-Adenosyl-L-methionine + Uroporphyrinogen III => 2 S-Adenosyl-L-homocysteine + Dihydrosirohydrochlorin + H+ | cytosol | 2.1.1.107 | WP_014909229.1 or WP_014909720.1 | -
Sirohydrochlorin dehydrogenase (NAD) | Dihydrosirohydrochlorin + NAD+ => H+ + NADH + Sirohydrochlorin | cytosol | 1.3.1.76 | WP_014909720.1 | -
Sirohydrochlorin ferrochelatase | Fe2+ + Sirohydrochlorin => 3 H+ + Siroheme | cytosol | 4.99.1.4 | WP_014909720.1 | -
SHCHD3 | Dihydrosirohydrochlorin + NAD+ => H+ + NADH + Sirohydrochlorin 2 | cytosol | - | WP_014909720.1 | -
Uroporphyrinogen decarboxylase (uroporphyrinogen III) | 4 H+ + Uroporphyrinogen III => 4 CO2 + Coproporphyrinogen III | cytosol | 4.1.1.37 | WP_081536552.1 | -
Glutamyl-tRNA reductase | L-Glutamyl-tRNA(Glu) + H+ + NADPH => L-Glutamate 1-semialdehyde + NADP+ + TRNA (Glu) | cytosol | 1.2.1.70 | WP_014910026.1 | -
Glutamyl-tRNA synthetase | ATP + L-Glutamate + TRNA (Glu) => AMP + L-Glutamyl-tRNA(Glu) + Diphosphate | cytosol | 6.1.1.24 | WP_081536516.1 | -

Subsystem: Cofactor and Prosthetic Group Biosynthesis